MapMan bin: Cell wall organisation > pectin > rhamnogalacturonan I > modification and degradation > beta-galactosidase (BGAL)
Species: Chenopodium quinoa
Database: MapMan bin assignment (MapMan store resource 546)
Identifier: 21.3.2.2.3
Parent bin: Cell wall organisation > pectin > rhamnogalacturonan I > modification and degradation

Genes assigned to this bin (20):
aur62027506-ra, aur62013041-ra, aur62038142-ra, aur62009830-ra, aur62024994-ra, aur62000534-ra, aur62018574-ra, aur62025284-ra, aur62010048-ra, aur62007632-ra, aur62013039-ra, aur62009819-ra, aur62038131-ra, aur62034533-ra, aur62013040-ra, aur62028288-ra, aur62014464-ra, aur62004117-ra, aur62006883-ra, aur62033977-ra
